One subsystem of AGORA2 Clostridium nexile DSM 1787, a genome-scale metabolic model of Clostridium nexile DSM 1787, version 2.01: 3 reactions and 6 genes.

1. 2-Oxobutanoate formate lyase, EC 2.3.1.54
   2-Oxobutanoate + Coenzyme A -> Formate + Propanoyl-CoA  (cytosol)
   Genes: (500632.7.peg.2097 and 500632.7.peg.2098) or 500632.7.peg.239 or 500632.7.peg.3146
   MetaNetX MNXR3938

2. Phosphate acetyltransferase, EC 2.3.1.8
   hydrogenphosphate + Propanoyl-CoA -> Coenzyme A + Propanoyl phosphate  (cytosol)
   Genes: 500632.7.peg.1574
   MetaNetX MNXR4501

3. Propionate kinase, EC 2.7.2.1
   ADP + Propanoyl phosphate <-> ATP + Propionate  (cytosol)
   Genes: 500632.7.peg.1575
   MetaNetX MNXR4375

Subsystem: Propanoate metabolism